# Biosynthesis of various plant secondary metabolites - Sodalis ligni
KEGG pathway slig00999
Organism: Sodalis ligni (Prokaryotes > Bacteria > Enterobacteria > Sodalis)
Projected from a reference pathway through KEGG orthologs, so not all of it need apply to this organism.
Class: Metabolism > Biosynthesis of other secondary metabolites

## Reactions
  L-Methionine => S-Adenosyl-L-methionine. Orthophosphate + Diphosphate + S-Adenosyl-L-methionine <=> ATP + L-Methionine + H2O (R00177, EC 2.5.1.6). Catalysed by S-adenosylmethionine synthetase: metK (GTU79_04235).
  cis-beta-D-Glucosyl-2-hydroxycinnamate => cis-2-Hydroxycinnamate. cis-beta-D-Glucosyl-2-hydroxycinnamate + H2O <=> cis-2-Hydroxycinnamate + D-Glucose (R04998, EC 3.2.1.21). Catalysed by beta-glucosidase: bglX (GTU79_08100).
  3-Dehydroshikimate => 3,5-Dehydroshikimate. 3-Dehydroshikimate + NADP+ <=> 3,5-Dehydroshikimate + NADPH + H+ (R12885, EC 1.1.1.25). Catalysed by shikimate dehydrogenase: aroE (GTU79_02760), GTU79_05495.
